Organism: Pisum sativum
Source: MapMan bin assignment (PLAZA 5.0)

Genes assigned to this bin (4):
Psat4g058160 Psat4g121640 Psat4g228800 Psat6g210960

MapMan bin: Multi-process regulation > phosphatidylinositol and inositol phosphate system > biosynthesis > inositol phosphate kinase activities > inositol polyphosphate kinase (ITPK)
Identifier: 27.5.1.5.3
Parent bin: Multi-process regulation > phosphatidylinositol and inositol phosphate system > biosynthesis > inositol phosphate kinase activities
